Organism: Helcobacillus massiliensis UMB10441, genome GCF_033106145.1 (Actinomycetota); 3 of 6 orthologous groups of one pathway present.

- GdhA, Glutamate dehydrogenase (COG0334; EC 1.4.1.2;EC 1.4.1.4): R3I40_RS09990 (WP_183377150.1, 447 aa)
- GlnA, Glutamine synthetase (COG0174; EC 6.3.1.2): R3I40_RS05265 (WP_317700125.1, 474 aa), R3I40_RS05295 (WP_183374583.1, 445 aa), R3I40_RS08845 (WP_285262200.1, 433 aa)
- GltD, NADPH-dependent glutamate synthase small chain (COG0493; EC 1.4.1.13): R3I40_RS08670 (WP_285262219.1, 498 aa), R3I40_RS11225 (WP_285261956.1, 663 aa)
Not found in this genome: GltB1 (COG0067), GltB2 (COG0069), GltB3 (COG0070)

Pathway or system: Glutamine biosynthesis.
